MapMan bin: Cell wall organisation > pectin > modification and degradation > polygalacturonase activities > polygalacturonase (QRT2)
Species: Citrus clementina
Database: MapMan bin assignment (PLAZA 5.0)
Identifier: 21.3.5.1.1
Parent bin: Cell wall organisation > pectin > modification and degradation > polygalacturonase activities

Genes assigned to this bin (2):
- LOC18031919 (polygalacturonase)
- LOC18043783 (polygalacturonase)
